Transport, extracellular in Streptomyces cinnamoneus ATCC 12686
Subsystem of EMBL GEMs Streptomyces cinnamoneus ATCC 12686, a genome-scale metabolic model of Streptomyces cinnamoneus ATCC 12686. It holds 35 reactions and 22 genes.
The model file names no subsystems; reactions are grouped by the subsystem or pathway that their identifiers have in BiGG, VMH, KEGG or MetaCyc, so a group may be only a fragment of its pathway.

- 4-Aminobutanoate [extracellular space] + H+ [extracellular space] <=> 4-Aminobutanoate [cytosol] + H+ [cytosol]. 4 aminobutyrate reversible transport in via proton symport, encoded by WP_071964800.1.
- Acetaldehyde [extracellular space] <=> Acetaldehyde [cytosol]. Acetaldehyde reversible transport, spontaneous (no gene).
- D Arabinose [extracellular space] <=> D Arabinose [cytosol]. D arabinose reversible transport, no gene assigned.
- L-Arginine [extracellular space] + H+ [extracellular space] => L-Arginine [cytosol] + H+ [cytosol]. L arganine reversible transport via proton symport, encoded by WP_071965224.1.
- L-Arginine [extracellular space] <=> L-Arginine [cytosol]. ARGtiDF, encoded by WP_071962678.1.
- 1,5-Diaminopentane [cytosol] + H+ [extracellular space] + L-Lysine [extracellular space] => H+ [cytosol] + L-Lysine [cytosol] + 1,5-Diaminopentane [extracellular space]. Lysine/Cadaverine antiporter, no gene assigned.
- L-Lysine [extracellular space] <=> L-Lysine [cytosol]. LYStiDF, encoded by WP_071962678.1.
- CO2 [extracellular space] <=> CO2 [cytosol]. CO2 transporter via diffusion, spontaneous (no gene).
- Deoxyadenosine [extracellular space] + H+ [extracellular space] => Deoxyadenosine [cytosol] + H+ [cytosol]. Deoxyadenosine transport in via proton symport, encoded by WP_071964642.1.
- D-Glyceraldehyde [extracellular space] <=> D-Glyceraldehyde [cytosol]. Glyceraldehyde facilitated diffusion, encoded by WP_071961910.1.
- Glycerol [cytosol] <=> Glycerol [extracellular space]. Glycerol transport via channel, encoded by WP_071961910.1.
- Glycine [extracellular space] + H+ [extracellular space] <=> Glycine [cytosol] + H+ [cytosol]. Glycine reversible transport via proton symport, encoded by WP_071963613.1.
- Guanosine [extracellular space] + H+ [extracellular space] => Guanosine [cytosol] + H+ [cytosol]. Guanosine transport in via proton symport, encoded by WP_071964642.1.
- Guanine [extracellular space] + H+ [extracellular space] => Guanine [cytosol] + H+ [cytosol]. Guanine reversible transport via proton symport, encoded by WP_071962437.1.
- H2O [extracellular space] <=> H2O [cytosol]. H2O transport via diffusion, encoded by WP_079274138.1 (can also be spontaneous).
- Hydrogen sulfide [extracellular space] <=> Hydrogen sulfide [cytosol]. H2St, spontaneous (no gene).
- H+ [extracellular space] + Hypoxanthine [extracellular space] => H+ [cytosol] + Hypoxanthine [cytosol]. Hypoxanthine reversible transport via proton symport, encoded by WP_071962437.1.
- H+ [extracellular space] + Potassium [extracellular space] => H+ [cytosol] + Potassium [cytosol]. Potassium reversible transport  via proton symport, encoded by WP_071961704.1 or WP_071965458.1 or (WP_071965458.1 and WP_079274255.1).
- H+ [extracellular space] + Lactose [extracellular space] <=> H+ [cytosol] + Lactose [cytosol]. Lactose transport via proton symport, no gene assigned.
- H+ [extracellular space] + D-Mannose [extracellular space] => H+ [cytosol] + D-Mannose [cytosol]. D mannose transport in via proton symport, encoded by WP_071965728.1.
- Methanol [extracellular space] <=> Methanol [cytosol]. Methanol diffusion, no gene assigned.
- Sodium [cytosol] + H+ [extracellular space] => H+ [cytosol] + Sodium [extracellular space]. Sodium proton antiporter  HNA is 11, encoded by WP_071962375.1 or WP_071965251.1 or WP_071967403.1.
- Ammonium [extracellular space] <=> Ammonium [cytosol]. Ammonia reversible transport, spontaneous (no gene).
- Nitric oxide [extracellular space] <=> Nitric oxide [cytosol]. NO transport (diffusion), no gene assigned.
- O2 [extracellular space] <=> O2 [cytosol]. O2 transport  diffusion, spontaneous (no gene).
- H+ [extracellular space] + Phosphate [extracellular space] <=> H+ [cytosol] + Phosphate [cytosol]. Phosphate reversible transport via symport, encoded by WP_071965889.1.
- H+ [extracellular space] + (R)-Pantothenate [extracellular space] <=> H+ [cytosol] + (R)-Pantothenate [cytosol]. Pantothenate reversible transport via proton symport, encoded by WP_071965558.1.
- H+ [extracellular space] + L-Proline [extracellular space] <=> H+ [cytosol] + L-Proline [cytosol]. L proline reversible transport via proton symport, encoded by WP_071963613.1 or WP_071963634.1 or WP_079274452.1.
- Pyridoxine [extracellular space] <=> Pyridoxine [cytosol]. Pyridoxine transport via diffusion, no gene assigned.
- Spermidine [cytosol] + H+ [extracellular space] => H+ [cytosol] + Spermidine [extracellular space]. Spermidine transport out via proton antiport, no gene assigned.
- H+ [extracellular space] + Succinate [extracellular space] <=> H+ [cytosol] + Succinate [cytosol]. Succinate transport via proton symport, encoded by WP_071964106.1 or WP_071965554.1.
- Urea [extracellular space] <=> Urea [cytosol]. Urea transport via facilitate diffusion, encoded by WP_071961910.1.
- H+ [extracellular space] + Xanthosine [extracellular space] <=> H+ [cytosol] + Xanthosine [cytosol]. Xanthosine transport in via proton symport, encoded by WP_071964642.1.
- Ornithine [extracellular space] <=> Ornithine [cytosol]. Ornithine transport via diffusion, encoded by WP_071962678.1.
- Ornithine [cytosol] + Putrescine [extracellular space] <=> Putrescine [cytosol] + Ornithine [extracellular space]. Putrescine/ornithine antiporter, encoded by WP_071965236.1.